L-valine biosynthesis in Streptomyces violaceusniger Tu 4113

Class: Amino-acid biosynthesis. Proteins placed by automatic annotation (unreviewed entries).

Sub-pathway: L-valine from pyruvate
Step 1 of 4: acetolactate synthase (EC 2.2.1.6). Genes: Strvi_1864 (G2P258), Strvi_1865 (G2P259)
  2 pyruvate + H(+) = (2S)-2-acetolactate + CO2 [RHEA:25249]
Step 2 of 4: ketol-acid reductoisomerase (NADP(+)) (EC 1.1.1.86); ketol-acid reductoisomerase [NAD(P)(+)] (EC 1.1.1.383). Genes: ilvC (Strvi_1866, G2P260)
  (2R)-2,3-dihydroxy-3-methylbutanoate + NADP(+) = (2S)-2-acetolactate + NADPH + H(+) [RHEA:22068]
  (2R,3R)-2,3-dihydroxy-3-methylpentanoate + NADP(+) = (S)-2-ethyl-2-hydroxy-3-oxobutanoate + NADPH + H(+) [RHEA:13493]
Step 3 of 4: dihydroxy-acid dehydratase (EC 4.2.1.9). Genes: ilvD (Strvi_0683, G2P000)
  (2R,3R)-2,3-dihydroxy-3-methylpentanoate = (S)-3-methyl-2-oxopentanoate + H2O [RHEA:27694]
  (2R)-2,3-dihydroxy-3-methylbutanoate = 3-methyl-2-oxobutanoate + H2O [RHEA:24809]
Step 4 of 4: branched-chain-amino-acid transaminase (EC 2.6.1.42). Genes: Strvi_1886 (G2P279)
  L-leucine + 2-oxoglutarate = 4-methyl-2-oxopentanoate + L-glutamate [RHEA:18321]
  L-isoleucine + 2-oxoglutarate = (S)-3-methyl-2-oxopentanoate + L-glutamate [RHEA:24801]
  L-valine + 2-oxoglutarate = 3-methyl-2-oxobutanoate + L-glutamate [RHEA:24813]
